Organism: Marchantia polymorpha
Source: MapMan bin assignment (PLAZA 5.0)

DNA-dependent polymerase (Pol) complexes (26):
Mapoly0001s0266, Mapoly0004s0090, Mapoly0004s0120, Mapoly0020s0069, Mapoly0027s0025, Mapoly0028s0097, Mapoly0051s0017, Mapoly0051s0089, Mapoly0053s0083, Mapoly0054s0132, Mapoly0055s0101, Mapoly0058s0108, Mapoly0064s0055, Mapoly0064s0065, Mapoly0066s0049, Mapoly0070s0048, Mapoly0079s0034, Mapoly0084s0037, Mapoly0087s0071, Mapoly0097s0027, Mapoly0101s0062, Mapoly0104s0044, Mapoly0108s0062, Mapoly0119s0017, Mapoly0121s0023,
Mapoly0173s0018

Polymerase I-dependent transcription (9):
Mapoly0057s0043 Mapoly0075s0087 Mapoly0091s0012 Mapoly0029s0042 Mapoly0063s0055 Mapoly0144s0013 Mapoly0002s0141 Mapoly0158s0003 Mapoly0184s0005

Polymerase II-dependent transcription (124):
Mapoly0002s0340, Mapoly0033s0143, Mapoly0151s0039, Mapoly0097s0017, Mapoly0029s0052, Mapoly0138s0006, Mapoly0025s0099, Mapoly0012s0108, Mapoly0044s0012, Mapoly0063s0076, Mapoly0001s0028, Mapoly0067s0078, Mapoly0047s0044, Mapoly0005s0063, Mapoly0090s0009, Mapoly0010s0036, Mapoly0105s0015, Mapoly0064s0032, Mapoly0027s0185, Mapoly0126s0036, Mapoly0022s0114, Mapoly0127s0050, Mapoly0027s0102, Mapoly0032s0094, Mapoly0055s0059,
Mapoly0061s0069, Mapoly0003s0199, Mapoly0001s0040, Mapoly0010s0026, Mapoly0008s0061, Mapoly0015s0206, MapolyY_A0045, Mapoly0098s0031, Mapoly0001s0052, Mapoly0005s0060, Mapoly0007s0084, Mapoly0025s0106, Mapoly0112s0032, Mapoly0003s0175, Mapoly0007s0225, Mapoly0009s0093, Mapoly0046s0071, Mapoly0005s0033, Mapoly0045s0036, Mapoly0006s0068, Mapoly0005s0080, Mapoly0134s0010, Mapoly0129s0030, Mapoly0025s0086, Mapoly0066s0092,
Mapoly0125s0035, Mapoly0005s0093, Mapoly0152s0015, Mapoly0092s0011, Mapoly0080s0030, Mapoly0027s0148, Mapoly0704s0001, Mapoly0007s0068, Mapoly0004s0244, Mapoly0028s0050, Mapoly0098s0013, Mapoly0023s0045, Mapoly0008s0254, Mapoly0118s0029, Mapoly0036s0035, Mapoly0154s0004, Mapoly0053s0037, Mapoly0053s0055, Mapoly0074s0018, Mapoly0088s0021, Mapoly0166s0006, Mapoly0086s0009, Mapoly0024s0008, Mapoly0063s0044, Mapoly0029s0023,
Mapoly0019s0153, Mapoly0018s0023, Mapoly0001s0311, Mapoly0046s0042, Mapoly0123s0029, Mapoly0036s0080, Mapoly0010s0177, Mapoly0095s0008, Mapoly0012s0015, Mapoly0009s0091, Mapoly0001s0516, Mapoly0059s0089, Mapoly0048s0004, Mapoly0033s0069, Mapoly0161s0019, Mapoly0156s0014, Mapoly0003s0019, Mapoly0009s0176, Mapoly0013s0130, Mapoly0187s0003, Mapoly0012s0176, Mapoly0014s0115, Mapoly0052s0099, Mapoly0029s0028, Mapoly0110s0011,
Mapoly0096s0053, Mapoly0014s0219, Mapoly0066s0087, Mapoly0001s0024, Mapoly0075s0015, Mapoly0011s0105, Mapoly0009s0169, Mapoly0043s0065, Mapoly0014s0199, Mapoly0006s0149, Mapoly0001s0195, Mapoly0224s0008, Mapoly0124s0024, Mapoly0015s0194, Mapoly0043s0055, Mapoly0047s0024, Mapoly0037s0100, Mapoly0010s0094, Mapoly0038s0059, Mapoly0162s0020, Mapoly0006s0234, Mapoly0011s0044, Mapoly0040s0126, Mapoly0169s0015

Polymerase III-dependent transcription (15):
Mapoly0090s0008, Mapoly0012s0169, Mapoly0019s0182, Mapoly0133s0004, Mapoly0031s0039, Mapoly0024s0108, Mapoly0076s0011, Mapoly0123s0021, Mapoly0023s0090, Mapoly0025s0099, Mapoly0061s0023, Mapoly0002s0195, Mapoly0001s0017, Mapoly0095s0037, Mapoly0113s0019

Transcriptional regulation (355):
Mapoly0001s0021, Mapoly0001s0061, Mapoly0001s0192, Mapoly0001s0259, Mapoly0001s0298, Mapoly0001s0341, Mapoly0001s0365, Mapoly0001s0385, Mapoly0001s0515, Mapoly0002s0029, Mapoly0003s0147, Mapoly0003s0245, Mapoly0003s0271, Mapoly0003s0288, Mapoly0004s0047, Mapoly0004s0058, Mapoly0004s0277, Mapoly0005s0143, Mapoly0005s0152, Mapoly0005s0166, Mapoly0005s0212, Mapoly0005s0280, Mapoly0005s0287, Mapoly0006s0089, Mapoly0006s0138,
Mapoly0006s0226, Mapoly0007s0001, Mapoly0007s0056, Mapoly0007s0208, Mapoly0007s0221, Mapoly0007s0265, Mapoly0007s0271, Mapoly0008s0029, Mapoly0008s0031, Mapoly0008s0060, Mapoly0008s0071, Mapoly0008s0159, Mapoly0009s0010, Mapoly0009s0013, Mapoly0009s0061, Mapoly0009s0116, Mapoly0009s0166, Mapoly0010s0030, Mapoly0010s0039, Mapoly0011s0037, Mapoly0011s0161, Mapoly0011s0167, Mapoly0011s0176, Mapoly0011s0205, Mapoly0012s0026,
Mapoly0012s0172, Mapoly0012s0190, Mapoly0012s0202, Mapoly0013s0054, Mapoly0013s0062, Mapoly0013s0167, Mapoly0013s0172, Mapoly0014s0010, Mapoly0014s0016, Mapoly0014s0044, Mapoly0014s0060, Mapoly0014s0139, Mapoly0014s0183, Mapoly0014s0193, Mapoly0014s0223, Mapoly0014s0224, Mapoly0015s0001, Mapoly0015s0003, Mapoly0015s0005, Mapoly0015s0016, Mapoly0015s0058, Mapoly0015s0121, Mapoly0015s0164, Mapoly0016s0064, Mapoly0016s0098,
Mapoly0016s0110, Mapoly0017s0009, Mapoly0018s0001, Mapoly0018s0011, Mapoly0018s0018, Mapoly0019s0040, Mapoly0019s0045, Mapoly0019s0053, Mapoly0019s0071, Mapoly0019s0096, Mapoly0019s0134, Mapoly0019s0144, Mapoly0020s0013, Mapoly0020s0051, Mapoly0020s0096, Mapoly0021s0100, Mapoly0021s0101, Mapoly0022s0032, Mapoly0022s0128, Mapoly0023s0030, Mapoly0023s0075, Mapoly0023s0101, Mapoly0023s0118, Mapoly0024s0094, Mapoly0024s0106,
Mapoly0024s0120, Mapoly0025s0044, Mapoly0025s0094, Mapoly0026s0039, Mapoly0026s0070, Mapoly0027s0033, Mapoly0027s0069, Mapoly0028s0058, Mapoly0028s0060, Mapoly0028s0062, Mapoly0028s0100, Mapoly0028s0101, Mapoly0029s0049, Mapoly0029s0130, Mapoly0029s0135, Mapoly0029s0145, Mapoly0030s0035, Mapoly0030s0133, Mapoly0030s0141, Mapoly0031s0041, Mapoly0031s0072, Mapoly0031s0074, Mapoly0031s0075, Mapoly0031s0076, Mapoly0031s0160,
Mapoly0031s0161, Mapoly0031s0170, Mapoly0032s0010, Mapoly0032s0153, Mapoly0033s0004, Mapoly0033s0019, Mapoly0033s0095, Mapoly0033s0155, Mapoly0033s0156, Mapoly0034s0034, Mapoly0034s0053, Mapoly0034s0076, Mapoly0034s0126, Mapoly0035s0046, Mapoly0035s0049, Mapoly0035s0054, Mapoly0035s0123, Mapoly0035s0146, Mapoly0036s0107, Mapoly0036s0109, Mapoly0036s0129, Mapoly0036s0136, Mapoly0037s0007, Mapoly0038s0058, Mapoly0038s0075,
Mapoly0038s0096, Mapoly0039s0003, Mapoly0039s0030, Mapoly0039s0059, Mapoly0039s0068, Mapoly0039s0094, Mapoly0040s0004, Mapoly0040s0112, Mapoly0040s0116, Mapoly0040s0134, Mapoly0041s0104, Mapoly0042s0058, Mapoly0042s0064, Mapoly0042s0072, Mapoly0043s0098, Mapoly0043s0118, Mapoly0044s0125, Mapoly0046s0038, Mapoly0046s0060, Mapoly0046s0102, Mapoly0047s0034, Mapoly0047s0121, Mapoly0048s0094, Mapoly0048s0099, Mapoly0048s0102,
Mapoly0048s0104, Mapoly0049s0067, Mapoly0049s0076, Mapoly0049s0083, Mapoly0049s0118, Mapoly0050s0008, Mapoly0050s0090, Mapoly0051s0029, Mapoly0051s0057, Mapoly0051s0062, Mapoly0051s0078, Mapoly0052s0040, Mapoly0053s0058, Mapoly0054s0021, Mapoly0055s0052, Mapoly0056s0127, Mapoly0057s0012, Mapoly0057s0042, Mapoly0057s0070, Mapoly0058s0005, Mapoly0058s0031, Mapoly0058s0044, Mapoly0058s0090, Mapoly0059s0102, Mapoly0060s0052,
Mapoly0060s0092, Mapoly0060s0099, Mapoly0061s0030, Mapoly0061s0107, Mapoly0062s0083, Mapoly0063s0098, Mapoly0064s0023, Mapoly0064s0079, Mapoly0065s0089, Mapoly0067s0020, Mapoly0068s0088, Mapoly0068s0102, Mapoly0069s0009, Mapoly0069s0060, Mapoly0069s0069, Mapoly0070s0029, Mapoly0070s0093, Mapoly0070s0095, Mapoly0072s0031, Mapoly0072s0050, Mapoly0072s0075, Mapoly0072s0077, Mapoly0072s0080, Mapoly0072s0083, Mapoly0072s0102,
Mapoly0073s0038, Mapoly0073s0051, Mapoly0073s0059, Mapoly0074s0026, Mapoly0074s0047, Mapoly0074s0081, Mapoly0076s0039, Mapoly0078s0012, Mapoly0079s0049, Mapoly0079s0053, Mapoly0079s0062, Mapoly0080s0037, Mapoly0080s0053, Mapoly0080s0093, Mapoly0083s0040, Mapoly0083s0069, Mapoly0084s0032, Mapoly0085s0068, Mapoly0085s0092, Mapoly0086s0035, Mapoly0086s0046, Mapoly0088s0024, Mapoly0089s0067, Mapoly0090s0001, Mapoly0090s0035,
Mapoly0091s0008, Mapoly0091s0063, Mapoly0093s0018, Mapoly0093s0069, Mapoly0095s0046, Mapoly0096s0050, Mapoly0096s0058, Mapoly0097s0021, Mapoly0097s0062, Mapoly0098s0044, Mapoly0098s0046, Mapoly0099s0053, Mapoly0100s0024, Mapoly0100s0033, Mapoly0101s0006, Mapoly0102s0028, Mapoly0106s0017, Mapoly0106s0048, Mapoly0107s0039, Mapoly0109s0054, Mapoly0110s0001, Mapoly0110s0028, Mapoly0111s0035, Mapoly0111s0041, Mapoly0113s0034,
Mapoly0113s0037, Mapoly0113s0058, Mapoly0114s0037, Mapoly0115s0048, Mapoly0119s0041, Mapoly0121s0050, Mapoly0122s0029, Mapoly0123s0012, Mapoly0124s0021, Mapoly0124s0064, Mapoly0126s0029, Mapoly0130s0030, Mapoly0131s0021, Mapoly0132s0016, Mapoly0132s0029, Mapoly0132s0031, Mapoly0134s0025, Mapoly0136s0025, Mapoly0142s0001, Mapoly0143s0011, Mapoly0144s0031, Mapoly0150s0001, Mapoly0150s0015, Mapoly0150s0016, Mapoly0151s0042,
Mapoly0152s0027, Mapoly0153s0037, Mapoly0153s0039, Mapoly0154s0047, Mapoly0155s0008, Mapoly0156s0007, Mapoly0156s0012, Mapoly0157s0009, Mapoly0159s0017, Mapoly0159s0028, Mapoly0159s0029, Mapoly0162s0001, Mapoly0162s0003, Mapoly0165s0013, Mapoly0166s0022, Mapoly0168s0007, Mapoly0170s0003, Mapoly0170s0026, Mapoly0173s0030, Mapoly0174s0004, Mapoly0174s0011, Mapoly0175s0015, Mapoly0175s0020, Mapoly0176s0007, Mapoly0176s0008,
Mapoly0184s0008, Mapoly0187s0019, Mapoly0194s0011, Mapoly0210s0005, Mapoly0213s0014, Mapoly0214s0002, Mapoly0216s0010, Mapoly0232s0001, Mapoly0240s0002, Mapoly0293s0001, Mapoly0318s0001, Mapoly0330s0001, Mapoly0359s0001, Mapoly0467s0001, Mapoly0474s0001, Mapoly0502s0001, Mapoly0721s0001, Mapoly0737s0001, Mapoly0817s0001, Mapoly0874s0001, Mapoly1089s0002, Mapoly1185s0001, Mapoly1350s0001, Mapoly1576s0001, Mapoly1803s0001,
Mapoly3661s0001, MapolyY_B0005, MapolyY_B0017, MapolyY_B0018, MapolyY_B0021

Organelle machinery (38):
Mapoly0001s0533, Mapoly0002s0047, Mapoly0002s0171, Mapoly0003s0096, Mapoly0003s0142, Mapoly0003s0152, Mapoly0004s0042, Mapoly0004s0173, Mapoly0005s0038, Mapoly0006s0185, Mapoly0006s0285, Mapoly0007s0012, Mapoly0007s0071, Mapoly0007s0198, Mapoly0007s0213, Mapoly0008s0219, Mapoly0009s0187, Mapoly0015s0200, Mapoly0021s0016, Mapoly0027s0128, Mapoly0029s0044, Mapoly0031s0123, Mapoly0036s0122, Mapoly0042s0040, Mapoly0051s0110,
Mapoly0053s0087, Mapoly0061s0053, Mapoly0068s0043, Mapoly0073s0014, Mapoly0073s0074, Mapoly0091s0082, Mapoly0118s0031, Mapoly0120s0021, Mapoly0125s0038, Mapoly0154s0018, Mapoly0175s0009, Mapoly0214s0004, Mapoly0216s0005

MapMan bin: RNA biosynthesis
Identifier: 15
Child terms with annotated genes: RNA biosynthesis > DNA-dependent RNA polymerase (Pol) complexes (26); RNA biosynthesis > RNA polymerase I-dependent transcription (9); RNA biosynthesis > RNA polymerase II-dependent transcription (124); RNA biosynthesis > RNA polymerase III-dependent transcription (15); RNA biosynthesis > transcriptional regulation (355); RNA biosynthesis > organelle machinery (38)
